Proteasome - Panulirus ornatus (ornate spiny lobster)
KEGG pathway porn03050
Organism: Panulirus ornatus (ornate spiny lobster) (Eukaryotes > Animals > other Arthropods > Crustaceans)
The steps and any description are KEGG's general ones. This genome's genes are matched to them by orthology.
Only part of this genome's gene assignments is listed here.
Class: Genetic Information Processing > Folding, sorting and degradation

Genes:
  139757514: 20S proteasome subunit alpha 6 [K02725; EC 3.4.25.1]
  Prosalpha2 (139754159): 20S proteasome subunit alpha 2 [K02726; EC 3.4.25.1]
  Prosalpha7 (139748570): 20S proteasome subunit alpha 7 [K02727; EC 3.4.25.1]
  Prosalpha3 (139749223): 20S proteasome subunit alpha 3 [K02728; EC 3.4.25.1]
  Prosalpha5 (139749442): 20S proteasome subunit alpha 5 [K02729; EC 3.4.25.1]
  139757656: 20S proteasome subunit alpha 1 [K02730; EC 3.4.25.1]
  Prosalpha4 (139746804): 20S proteasome subunit alpha 4 [K02731; EC 3.4.25.1]
  Prosbeta6 (139766119): 20S proteasome subunit beta 6 [K02732; EC 3.4.25.1]
  139755363: 20S proteasome subunit beta 4 [K02734; EC 3.4.25.1]
  Prosbeta3 (139760635): 20S proteasome subunit beta 3 [K02735; EC 3.4.25.1]
  Prosbeta7 (139757623): 20S proteasome subunit beta 7 [K02736; EC 3.4.25.1]
  Prosbeta5 (139755531): 20S proteasome subunit beta 5 [K02737; EC 3.4.25.1]
  Prosbeta1 (139752837): 20S proteasome subunit beta 1 [K02738; EC 3.4.25.1]
  Prosbeta2 (139760053): 20S proteasome subunit beta 2 [K02739; EC 3.4.25.1]
  Rpn1 (139766207): 26S proteasome regulatory subunit N1 [K03028]
  Rpn10 (139759001): 26S proteasome regulatory subunit N10 [K03029]
  139759580: 26S proteasome non-ATPase regulatory subunit 14 [K03030]
  139760369: 26S proteasome regulatory subunit N12 [K03031]
  Rpn2 (139746068): 26S proteasome regulatory subunit N2 [K03032]
  Rpn3 (139751033): 26S proteasome regulatory subunit N3 [K03033]
  Rpn5 (139765157): 26S proteasome regulatory subunit N5 [K03035]
  Rpn6 (139765971): 26S proteasome regulatory subunit N6 [K03036]
  Rpn7 (139763879): 26S proteasome regulatory subunit N7 [K03037]
  Rpn8 (139751327): 26S proteasome regulatory subunit N8 [K03038]
  Rpn9 (139754556): 26S proteasome regulatory subunit N9 [K03039]
  139765836: 26S proteasome regulatory subunit T1 [K03061]
  Rpt2 (139764506): 26S proteasome regulatory subunit T2 [K03062]
  139753655: 26S proteasome regulatory subunit T3 [K03063]
  139758773: 26S proteasome regulatory subunit T4 [K03064]
  Rpt5 (139749404): 26S proteasome regulatory subunit T5 [K03065]
  139755166: 26S proteasome regulatory subunit T6 [K03066]
  Rpn13 (139761870): 26S proteasome regulatory subunit N13 [K06691]
  139762741: 26S proteasome regulatory subunit N4 [K06693]
  139765174: proteasome activator subunit 3 (PA28 gamma) [K06698]
  139754434: proteasome activator subunit 4 [K06699]
  139750719: proteasome maturation protein [K11599]
